Glycolysis in Erwinia typographi

Class: Carbohydrate degradation. Proteins placed by automatic annotation (unreviewed entries).

Sub-pathway: D-glyceraldehyde 3-phosphate and glycerone phosphate from D-glucose
Step 2 of 4: glucose-6-phosphate isomerase (EC 5.3.1.9). Genes: pgi (NG99_23150, A0A0A3YQ25), NG99_20135 (A0A0A3YUW1)
  alpha-D-glucose 6-phosphate = beta-D-fructose 6-phosphate [RHEA:11816]
Step 3 of 4: 6-phosphofructokinase (EC 2.7.1.11). Genes: NG99_08845 (A0A0A4AA48), pfkA (NG99_03735, A0A0A4ACA8)
  beta-D-fructose 6-phosphate + ATP = beta-D-fructose 1,6-bisphosphate + ADP + H(+) [RHEA:16109]
Step 4 of 4: fructose-bisphosphate aldolase (EC 4.1.2.13). Genes: NG99_10965 (A0A0A4A7L1)
  beta-D-fructose 1,6-bisphosphate = D-glyceraldehyde 3-phosphate + dihydroxyacetone phosphate [RHEA:14729]

Sub-pathway: D-glyceraldehyde 3-phosphate from glycerone phosphate
Step 1 of 1: triose-phosphate isomerase (EC 5.3.1.1). Genes: NG99_13515 (A0A0A3Z0M2), tpiA (NG99_03820, A0A0A4ACC3)
  D-glyceraldehyde 3-phosphate = dihydroxyacetone phosphate [RHEA:18585]

Sub-pathway: pyruvate from D-glyceraldehyde 3-phosphate
Step 2 of 5: phosphoglycerate kinase (EC 2.7.2.3). Genes: pgk (NG99_10970, A0A0A3Z7U5)
  (2R)-3-phosphoglycerate + ATP = (2R)-3-phospho-glyceroyl phosphate + ADP [RHEA:14801]
Step 3 of 5: phosphoglycerate mutase (2,3-diphosphoglycerate-dependent) (EC 5.4.2.11); phosphoglycerate mutase (2,3-diphosphoglycerate-independent) (EC 5.4.2.12). Genes: gpmA (NG99_18940, A0A0A3YRI0), gpmB (NG99_22045, A0A0A3ZS02)
  (2R)-2-phosphoglycerate = (2R)-3-phosphoglycerate [RHEA:15901]
Step 4 of 5: phosphopyruvate hydratase (EC 4.2.1.11). Genes: eno (NG99_11545, A0A0A3Z2G3)
  (2R)-2-phosphoglycerate = phosphoenolpyruvate + H2O [RHEA:10164]
Step 5 of 5: pyruvate kinase (EC 2.7.1.40). Genes: NG99_25225 (A0A0A3YIV6), NG99_16185 (A0A0A3YXM1)
  pyruvate + ATP = phosphoenolpyruvate + ADP + H(+) [RHEA:18157]
